A KEGG organism pathway
Organism: Nicotiana tomentosiformis (Eukaryotes > Plants > Eudicots > Nightshade family)
The steps and any description are KEGG's general ones. This genome's genes are matched to them by orthology.

Interactions and regulation (reference wiring, genes placed by orthology):
* 104092491 [RAB5A] group (104092491 [RAB5A], 104104378 [RAB5A], 104104780 [RAB5A], 104099000 [RAB5A]) binds 104099989 [PIK3C3].
* 104105224 [RAB7A] group (104105224 [RAB7A], 104119395 [RAB7A], 104086939 [RAB7A], 104118604 [RAB7A], 104100567 [RAB7A], 104106372 [RAB7A]) binds the complex of 104100227 [TUBA] group (104100227 [TUBA], 104107102 [TUBA], 104110651 [TUBA], 104117455 [TUBA], 104113757 [TUBA], 104112550 [TUBA]) + 104119284 [TUBB] group (104119284 [TUBB], 104116957 [TUBB], 104091129 [TUBB], 104086012 [TUBB], 104092546 [TUBB], 104102239 [TUBB], 104109075 [TUBB], 104113586 [TUBB], 104087979 [TUBB]).
* 104100227 [TUBA] group binds 104119284 [TUBB] group.

Genes:
* 104090147: syntaxin-81-like [K08492]
* 104091075: syntaxin-81 [K08492]
* 104096806: 25.3 kDa vesicle transport protein-like [K08517]
* 104095585: 25.3 kDa vesicle transport protein [K08517]
* 104119916: 25.3 kDa vesicle transport protein [K08517]
* 104096683: 25.3 kDa vesicle transport protein-like [K08517]
* 104092491: ras-related protein RABF1 [K07887]
* 104104378: ras-related protein RHN1-like isoform X1 [K07887]
* 104104780: ras-related protein Rab5 [K07887]
* 104099000: ras-related protein RABF2a [K07887]
* 104099989: phosphatidylinositol 3-kinase, root isoform isoform X1 [K00914; EC 2.7.1.137]
* 104108873: V-type proton ATPase catalytic subunit A [K02145; EC 7.1.2.2]
* 104102462: V-type proton ATPase catalytic subunit A-like [K02145; EC 7.1.2.2]
* 104086724: V-type proton ATPase subunit B2 [K02147]
* 104087350: V-type proton ATPase subunit B 2 isoform X1 [K02147]
* 104104971: V-type proton ATPase subunit B2 isoform X2 [K02147]
* 104111095: V-type proton ATPase subunit C [K02148]
* 104112513: V-type proton ATPase subunit D-like [K02149]
* 104109443: V-type proton ATPase subunit D-like [K02149]
* 104112061: V-type proton ATPase subunit E-like [K02150]
* 104094162: V-type proton ATPase subunit E-like [K02150]
* 104099733: V-type proton ATPase subunit E-like isoform X1 [K02150]
* 104116510: V-type proton ATPase subunit E-like [K02150]
* 104118146: V-type proton ATPase subunit F [K02151]
* 104113669: V-type proton ATPase subunit F [K02151]
* 104120185: V-type proton ATPase subunit G 2 [K02152]
* 104086577: V-type proton ATPase subunit G 1 [K02152]
* 104086094: V-type proton ATPase subunit G-like [K02152]
* 104121257: V-type proton ATPase subunit e1-like [K02153]
* 104111682: V-type proton ATPase subunit e1 [K02153]
* 104110165: V-type proton ATPase subunit a1-like [K02154]
* 104100820: V-type proton ATPase subunit a1-like [K02154]
* 104097383: V-type proton ATPase subunit a2-like [K02154]
* 104094713: V-type proton ATPase subunit a2-like [K02154]
* 104108959: V-type proton ATPase subunit d2 [K02146]
* 104119933: V-type proton ATPase subunit d2-like isoform X1 [K02146]
* 104108544: V-type proton ATPase subunit H-like [K02144]
* 104102634: V-type proton ATPase subunit H [K02144]
* 104109979: V-type proton ATPase 16 kDa proteolipid subunit [K02155]
* 104116289: V-type proton ATPase subunit c2 [K02155]
* 104115095: V-type proton ATPase 16 kDa proteolipid subunit [K02155]
* 104098511: V-type proton ATPase subunit c2 [K02155]
* 104116628: V-type proton ATPase subunit c1 [K02155]
* 104100602: V-type proton ATPase 16 kDa proteolipid subunit [K02155]
* 104109194: uncharacterized protein LOC104109194 [K03661]
* 104107081: V-type proton ATPase subunit c''1 [K03661]
* 104108737: V-type proton ATPase subunit c''1 [K03661]
* 104105224: ras-related protein Rab7 isoform X1 [K07897; EC 3.6.5.2]
* 104119395: ras-related protein Rab7-like [K07897; EC 3.6.5.2]
* 104086939: ras-related protein RABG3f [K07897; EC 3.6.5.2]
* 104118604: ras-related protein Rab7 [K07897; EC 3.6.5.2]
* 104100567: ras-related protein Rab7-like [K07897; EC 3.6.5.2]
* 104106372: ras-related protein Rab7 [K07897; EC 3.6.5.2]
* 104100227: tubulin alpha-2 chain-like [K07374]
* 104107102: tubulin alpha-3 chain [K07374]
* 104110651: tubulin alpha-3 chain-like [K07374]
* 104117455: tubulin alpha chain-like [K07374]
* 104113757: tubulin alpha-3 chain [K07374]
* 104112550: tubulin alpha chain [K07374]
* 104119284: tubulin beta-2 chain [K07375]
* 104116957: tubulin beta-2 chain-like [K07375]
* 104091129: tubulin beta-2 chain-like [K07375]
* 104086012: tubulin beta-1 chain [K07375]
* 104092546: tubulin beta-1 chain [K07375]
* 104102239: tubulin beta-1 chain [K07375]
* 104109075: tubulin beta chain-like [K07375]
* 104113586: tubulin beta chain [K07375]
* 104087979: tubulin beta-8 chain-like [K07375]
* 104092480: 1-phosphatidylinositol-3-phosphate 5-kinase FAB1B-like isoform X1 [K00921; EC 2.7.1.150]
* 104120215: putative 1-phosphatidylinositol-3-phosphate 5-kinase FAB1C [K00921; EC 2.7.1.150]
* 104121497: putative 1-phosphatidylinositol-3-phosphate 5-kinase FAB1D isoform X1 [K00921; EC 2.7.1.150]
* 104085721: putative 1-phosphatidylinositol-3-phosphate 5-kinase FAB1D isoform X1 [K00921; EC 2.7.1.150]
* 104086537: putative 1-phosphatidylinositol-3-phosphate 5-kinase FAB1D isoform X1 [K00921; EC 2.7.1.150]
* 104103436: 1-phosphatidylinositol-3-phosphate 5-kinase FAB1B-like isoform X1 [K00921; EC 2.7.1.150]
* 104102771: putative 1-phosphatidylinositol-3-phosphate 5-kinase FAB1C [K00921; EC 2.7.1.150]
* 104096864: 1-phosphatidylinositol-3-phosphate 5-kinase FAB1B-like [K00921; EC 2.7.1.150]
* 108943964: cathepsin L1-like [K01365; EC 3.4.22.15]
* 104097067: cathepsin S-like [K01368; EC 3.4.22.27]
* 104116997: protein transport protein Sec61 subunit alpha-like [K10956]
* 104115337: protein transport protein Sec61 subunit alpha [K10956]
* 104096288: preprotein translocase subunit SECY, chloroplastic [K10956]
* 104094208: protein transport protein Sec61 subunit beta-like [K09481]
* 104102680: protein transport protein Sec61 subunit beta-like [K09481]
* 104105094: protein transport protein Sec61 subunit beta [K09481]
* 104112626: protein transport protein Sec61 subunit gamma-1 [K07342]
* 104111062: protein transport protein Sec61 subunit gamma-1-like [K07342]
* 104111125: protein transport protein Sec61 subunit gamma-1 [K07342]
* 104120134: calreticulin isoform X1 [K08057]
* 104098551: calreticulin-3-like isoform X1 [K08057]
* 104094618: calreticulin-3-like [K08057]
* 104118281: calnexin homolog 1-like [K08054]
* 104118284: calnexin homolog 1-like [K08054]
* 104096830: rac-like GTP-binding protein RAC9 [K04392]
* 104103596: rac-like GTP-binding protein ARAC7 [K04392]
* 104114290: rac-like GTP-binding protein RAC2 [K04392]
* 104105987: rac-like GTP-binding protein RHO1 [K04392]
* 104096440: rac-like GTP-binding protein 3 [K04392]
* 104105872: rac-like GTP-binding protein RHO1 [K04392]
* 104121446: rac-like GTP-binding protein 5 [K04392]
* 104101706: rac-like GTP-binding protein 5 [K04392]
* 104107414: rac-like GTP-binding protein RHO1 [K04392]
* 104088856: rac-like GTP-binding protein RAC13 [K04392]
* 104117400: rac-like GTP-binding protein ARAC3 [K04392]

Name of this pathway: Phagosome - Nicotiana tomentosiformis
KEGG pathway nto04145
Class: Cellular Processes > Transport and catabolism

Phagocytosis is the process of taking in relatively large particles by a cell, and is a central mechanism in the tissue remodeling, inflammation, and defense against infectious agents. A phagosome is formed when the specific receptors on the phagocyte surface recognize ligands on the particle surface. After formation, nascent phagosomes progressively acquire digestive characteristics. This maturation of phagosomes involves regulated interaction with the other membrane organelles, including recycling endosomes, late endosomes and lysosomes. The fusion of phagosomes and lysosomes releases toxic products that kill most bacteria and degrade them into fragments. However, some bacteria have strategies to escape the bactericidal mechanisms associated with phagocytosis and survive within host phagocytes.
